Lysine degradation - Pediococcus pentosaceus ATCC 25745
KEGG pathway ppe00310
Organism: Pediococcus pentosaceus ATCC 25745 (Prokaryotes > Bacteria > Bacilli > Pediococcus)
Projected from a reference pathway through KEGG orthologs, so not all of it need apply to this organism.
Class: Metabolism > Amino acid metabolism

[Reactions]
5-Oxopentanoate <=> Glutarate. 5-Oxopentanoate + NAD+ + H2O <=> Glutarate + NADH + H+ (R02401, EC 1.2.1.20). Catalysed by succinate-semialdehyde dehydrogenase / glutarate-semialdehyde dehydrogenase: PEPE_1821.
Enzyme N6-(dihydrolipoyl)lysine => Enzyme N6-(lipoyl)lysine. Enzyme N6-(dihydrolipoyl)lysine + NAD+ <=> Enzyme N6-(lipoyl)lysine + NADH + H+ (R07618, EC 1.8.1.4). Catalysed by dihydrolipoyl dehydrogenase: PEPE_1770.
